# Multi-process regulation > phosphatidylinositol and inositol phosphate system > degradation > phosphatidylinositol 3-phosphate phosphatase (MTM)

Organism: Capsicum annuum
Source: MapMan bin assignment (PLAZA 5.0)

Genes assigned to this bin (1):
- CAN.G135.58

Identifier: 27.5.2.6
Parent bin: Multi-process regulation > phosphatidylinositol and inositol phosphate system > degradation
